D-alanine biosynthesis in Paraeggerthella hongkongensis

Class: Amino-acid biosynthesis. Proteins placed by automatic annotation (unreviewed entries).

Sub-pathway: D-alanine from L-alanine
Step 1 of 1: alanine racemase (EC 5.1.1.1). Genes: alr (DMP08_06565, A0A3N0B9X2)
  L-alanine = D-alanine [RHEA:20249]
